Chromatin organisation > histone chaperone activities > HIRA histone chaperone complex > component CABIN1
Physcomitrium patens, MapMan bin assignment (PLAZA 5.0)

Identifier: 12.2.3.3
Parent bin: Chromatin organisation > histone chaperone activities > HIRA histone chaperone complex

Genes assigned to this bin (1):
- LOC112281241 (calcineurin-binding protein 1)
